One subsystem of EMBL GEMs Pseudoalteromonas shioyasakiensis JCM 18891, a genome-scale metabolic model of Pseudoalteromonas shioyasakiensis JCM 18891: 19 reactions and 18 genes.
The model file names no subsystems; reactions are grouped by the subsystem or pathway that their identifiers have in BiGG, VMH, KEGG or MetaCyc, so a group may be only a fragment of its pathway.

reaction | equation | compartment | EC | gene rule | PMID
3-deoxy-D-arabino-heptulosonate 7-phosphate synthetase | D-Erythrose 4-phosphate + H2O + Phosphoenolpyruvate -> 2-Dehydro-3-deoxy-D-arabino-heptonate 7-phosphate + Phosphate | cytosol | 2.5.1.54 | PASHI_RS09885 | -
3-dehydroquinate synthase | 2-Dehydro-3-deoxy-D-arabino-heptonate 7-phosphate -> 3-Dehydroquinate + Phosphate | cytosol | 4.2.3.4 | aroB | -
3-dehydroquinate dehydratase, irreversible | 3-Dehydroquinate -> 3-Dehydroshikimate + H2O | cytosol | 4.2.1.10 | aroQ | -
Shikimate dehydrogenase | 3-Dehydroshikimate + H+ + Nicotinamide adenine dinucleotide phosphate - reduced <-> Nicotinamide adenine dinucleotide phosphate + Shikimate | cytosol | 1.1.1.282 | aroE | -
Shikimate kinase | ATP + Shikimate -> ADP + H+ + Shikimate 5-phosphate | cytosol | 2.7.1.71 | aroK | -
3-phosphoshikimate 1-carboxyvinyltransferase | Phosphoenolpyruvate + Shikimate 5-phosphate <-> 5-O-(1-Carboxyvinyl)-3-phosphoshikimate + Phosphate | cytosol | 2.5.1.19 | aroA | -
Chorismate synthase | 5-O-(1-Carboxyvinyl)-3-phosphoshikimate -> Chorismate + Phosphate | cytosol | 4.2.3.5 | aroC | -
Anthranilate synthase | Chorismate + L-Glutamine -> Anthranilate + L-Glutamate + H+ + Pyruvate | cytosol | 4.1.3.27 | (trpD and PASHI_RS07425) or (PASHI_RS07420 and PASHI_RS07425) | -
Anthranilate phosphoribosyltransferase | Anthranilate + 5-Phospho-alpha-D-ribose 1-diphosphate -> Diphosphate + N-(5-Phospho-D-ribosyl)anthranilate | cytosol | 2.4.2.18 | trpD | -
Phosphoribosylanthranilate isomerase (irreversible) | N-(5-Phospho-D-ribosyl)anthranilate -> 1-(2-Carboxyphenylamino)-1-deoxy-D-ribulose 5-phosphate | cytosol | 5.3.1.24 | trpCF | -
Indole-3-glycerol-phosphate synthase | 1-(2-Carboxyphenylamino)-1-deoxy-D-ribulose 5-phosphate + H+ -> C'-(3-Indolyl)-glycerol 3-phosphate + CO2 + H2O | cytosol | 4.1.1.48 | trpCF | -
Tryptophan synthase (indoleglycerol phosphate) | C'-(3-Indolyl)-glycerol 3-phosphate + L-Serine -> Glyceraldehyde 3-phosphate + H2O + L-Tryptophan | cytosol | 4.2.1.20 | trpA and trpB | -
Tryptophan synthase (indoleglycerol phosphate) | C'-(3-Indolyl)-glycerol 3-phosphate -> Glyceraldehyde 3-phosphate + Indole | cytosol | 4.2.1.20 | trpA and trpB | -
Tryptophan synthase (indole) | Indole + L-Serine -> H2O + L-Tryptophan | cytosol | 4.2.1.20 | trpA and trpB | -
Phenylalanine transaminase | 2-Oxoglutarate + L-Phenylalanine <-> L-Glutamate + Phenylpyruvate | cytosol | 2.6.1.9 | PASHI_RS20095 or PASHI_RS15600 or PASHI_RS15755 | -
Tyrosine transaminase | 2-Oxoglutarate + L-Tyrosine <-> 3-(4-Hydroxyphenyl)pyruvate + L-Glutamate | cytosol | 2.6.1.1, 2.6.1.5, 2.6.1.57 | PASHI_RS20095 or PASHI_RS15600 or PASHI_RS15755 | -
Chorismate mutase | Chorismate -> Prephenate | cytosol | 5.4.99.5 | PASHI_RS20065 or tyrA | -
Prephenate dehydrogenase | Nicotinamide adenine dinucleotide + Prephenate -> 3-(4-Hydroxyphenyl)pyruvate + CO2 + Nicotinamide adenine dinucleotide - reduced | cytosol | 1.3.1.12 | tyrA | -
Prephenate dehydratase | H+ + Prephenate -> CO2 + H2O + Phenylpyruvate | cytosol | 4.2.1.91 | PASHI_RS20065 | -

Subsystem: Tyrosine, Tryptophan, and Phenylalanine Metabolism